Organism: Cicer arietinum ICC4958
Source: Carietinum_icc4958Cyc enzyme list, placed on PMN pathways by enzyme name (computationally predicted pathway/genome database)

Reactions in order:
1. ATP + CMP <=> ADP + CDP (EC 2.7.4.14, 2.7.4.25)
   enzyme: CMP kinase, encoded by Ca_24186, Ca_20127
2. ATP + CDP => ADP + CTP (EC 2.7.4.6)
   no enzyme is linked to this step in the database

Genes (2): Ca_24186, Ca_20127

The pathway described above is: CMP phosphorylation

Identifier: PWY-7205
Pathway class: Pyrimidine Nucleotide Salvage
Part of: superpathway of pyrimidine ribonucleosides salvage
Linked pathways: CMP -> pyrimidine ribonucleosides salvage I
Evidence in the reference record: experimental
